16bestgem Undaria pinnatifida: dTMP de novo biosynthesis (mitochondrial)
Organism: Undaria pinnatifida
3 reactions and 12 genes.

- a 7,8-dihydrofolate + NADPH + H+ => a tetrahydrofolate + NADP+ in the cytosol. 5,6,7,8-Tetrahydrofolate:NADP+ oxidoreductase, encoded by (UNPIN0103CG0050) or (UNPIN0789CG0020) or (UNPIN0419CG0040).
- L-serine + a tetrahydrofolate <=> glycine + a 5,10-methylenetetrahydrofolate + H2O in the cytosol. 5,10-Methylenetetrahydrofolate:glycine hydroxymethyltransferase, encoded by (UNPIN1848CG0010) or (UNPIN0123CG0060) or (UNPIN0134CG0200) or (UNPIN2982CG0010) or (UNPIN2982CG0010 and UNPIN1848CG0010) or (UNPIN0542CG0060).
- a 5,10-methylenetetrahydrofolate + dUMP => dTMP + a 7,8-dihydrofolate in the cytosol. 5,10-Methylenetetrahydrofolate:dUMP C-methyltransferase, encoded by (UNPIN0043CG0430) or (UNPIN0419CG0040) or (UNPIN0166CG0090) or (UNPIN0056CG0280) or (UNPIN0704CG0040).